Salmonella enterica subsp. enterica serovar Anatum CVM 22448

Carbohydrate-active enzymes of this genome, by CAZy family (locus or protein name [GenBank protein]).
Taxonomy ID: 58712
Lineage: cellular organisms; Bacteria; Pseudomonadati; Pseudomonadota; Gammaproteobacteria; Enterobacterales; Enterobacteriaceae; Salmonella; Salmonella enterica; Salmonella enterica subsp. enterica
Glycoside Hydrolases (GH) in 49 proteins; GlycosylTransferases (GT) in 45 proteins; Carbohydrate Esterases (CE) in 3 proteins; Carbohydrate-Binding Modules (CBM) in 12 proteins

GH1
  HFQ94_00335 [QQI82187.1]
  HFQ94_03935 (BglA) [QQI82866.1]
GH3
  HFQ94_07965 (BglX) [QQI83612.1]
  HFQ94_12930 (NagZ) [QQI84526.1]
GH4
  HFQ94_20405 (MelA) [QQI85909.1]
  HFQ94_12390 [QQI84427.1]
GH8
  HFQ94_01145 (BcsZ) [QQI82337.1]
GH13
  HFQ94_09070 (AmyA) [QQI83808.1]
  HFQ94_19665 (TreC) [QQI85772.1]
  HFQ94_11155 (TreY) [QQI84196.1]
  HFQ94_00915 [QQI82297.1]
GH18+CBM5
  HFQ94_18820 [QQI85618.1]
GH19
  HFQ94_09530 (fragment) [QQI83893.1]
  HFQ94_13840 [QQI84697.1]
GH19+CBM73
  HFQ94_17725 [QQI85411.1]
GH23
  HFQ94_09910 (EmtA) [QQI83962.1]
  HFQ94_06000 (MltF) [QQI83247.1]
  HFQ94_19000 (SltY) [QQI85653.1]
  HFQ94_03615 (MltC) [QQI82804.1]
  HFQ94_04810 (IagB) [QQI83031.1]
  HFQ94_20810 [QQI85984.1]
GH23+CBM50+CBM50
  HFQ94_17590 (MltD) [QQI85390.1]
GH24
  HFQ94_01205 (fragment) [QQI82348.1]
  HFQ94_05525 [QQI83163.1]
GH31
  HFQ94_21775 [QQI86155.1]
  HFQ94_00495 (YicI) [QQI82215.1]
  HFQ94_18700 [QQI85595.1]
GH33
  HFQ94_12720 [QQI84488.1]
GH37
  HFQ94_01215 (TreF) [QQI82350.1]
  HFQ94_09925 [QQI86371.1]
GH43
  HFQ94_18155 [QQI85493.1]
GH73
  HFQ94_00920 [QQI82298.1]
  HFQ94_13065 (FlgJ) [QQI84552.1]
GH77
  HFQ94_01630 (MalQ) [QQI82428.1]
GH102
  HFQ94_04245 (MltA) [QQI82923.1]
GH103
  HFQ94_05040 (MltB) [QQI83075.1]
GH105
  HFQ94_09325 [QQI83854.1]
GH108
  HFQ94_18830 [QQI85620.1]
GH127
  HFQ94_00840 [QQI82282.1]
GH186
  HFQ94_13225 (MdoG) [QQI86397.1]
  HFQ94_10835 [QQI84136.1]
GHnc
  HFQ94_00200 [QQI82161.1]
  HFQ94_23495 [QQI86633.1]
  HFQ94_12980 (YceG) [QQI84536.1]
GT1
  HFQ94_05330 (IroB) [QQI83126.1]
GT2
  HFQ94_08245 (WcaE) [QQI83666.1]
  HFQ94_15305 [QQI84968.1]
  HFQ94_13220 (MdoH) [QQI84582.1]
  HFQ94_08350 [QQI83687.1]
  HFQ94_15285 [QQI84964.1]
  HFQ94_01135 (BcsA) [QQI82335.1]
  HFQ94_08225 (WcaA) [QQI83662.1]
  HFQ94_07355 (ArnC) [QQI83498.1]
  HFQ94_00700 [QQI82254.1]
  HFQ94_20880 [QQI85998.1]
GT4
  HFQ94_08270 (WcaI) [QQI83671.1]
  HFQ94_00640 (WaaB) [QQI82242.1]
  HFQ94_08235 (WcaC) [QQI83664.1]
  HFQ94_08345 [QQI83686.1]
  HFQ94_00665 [QQI82247.1]
  HFQ94_15300 [QQI84967.1]
  HFQ94_08300 (WcaL) [QQI83677.1]
  HFQ94_00625 [QQI82239.1]
GT5
  HFQ94_01555 (GlgA) [QQI82413.1]
GT8
  HFQ94_00635 [QQI82241.1]
  HFQ94_00650 (RfaJ) [QQI82244.1]
  HFQ94_00645 (WaaO) [QQI82243.1]
GT9
  HFQ94_00620 (RfaQ) [QQI82238.1]
  HFQ94_00675 (RfaC) [QQI82249.1]
  HFQ94_00680 (RfaF) [QQI82250.1]
GT19
  HFQ94_17745 (LpxB) [QQI85415.1]
GT20
  HFQ94_09240 (OtsA) [QQI83838.1]
GT26
  HFQ94_22190 (RffM) [QQI86223.1]
GT28
  HFQ94_18260 (MurG) [QQI85513.1]
GT30
  HFQ94_00615 (WaaA) [QQI82237.1]
GT35
  HFQ94_01625 (MalP) [QQI82427.1]
  HFQ94_01560 (GlgP) [QQI82414.1]
GT51
  HFQ94_02565 (MtgA) [QQI82606.1]
  HFQ94_01730 (MrcA) [QQI82448.1]
  HFQ94_17940 (MrcB) [QQI85452.1]
  HFQ94_06185 (PbpC) [QQI83284.1]
GT56
  HFQ94_22200 [QQI86225.1]
GT73
  HFQ94_00660 (WaaZ) [QQI82246.1]
GT83
  HFQ94_07340 (ArnT) [QQI83495.1]
GT119
  HFQ94_18265 (FtsW) [QQI85514.1]
  HFQ94_15715 (MrdB) [QQI85040.1]
GT120
  HFQ94_22195 (WzyE) [QQI86224.1]
GT121
  HFQ94_00670 (RfaL) [QQI82248.1]
GTnc
  HFQ94_15280 [QQI84963.1]
CE8
  HFQ94_14985 [QQI84911.1]
CE9
  HFQ94_15495 (NagA) [QQI85004.1]
CE11
  HFQ94_18230 (LpxC) [QQI85507.1]
CBM34+GH13
  HFQ94_16855 (MalZ) [QQI85260.1]
CBM48+GH13
  HFQ94_01545 (GlgX) [QQI82411.1]
  HFQ94_11160 (GlgX) [QQI84197.1]
  HFQ94_11150 (TreZ) [QQI84195.1]
  HFQ94_01540 (GlgB) [QQI82410.1]
CBM50
  HFQ94_09430 (MepM) [QQI83873.1]
  HFQ94_04000 [QQI82879.1]
  HFQ94_04565 (NlpD) [QQI82986.1]
  HFQ94_05225 (LysM) [QQI83105.1]